Organism: Arabidopsis thaliana
Source: MapMan bin assignment (PLAZA 5.0)

Subunit alpha (2):
AT2G07698, atp1

Subunit beta (3):
- AT5G08690 (ATP synthase alpha/beta family protein)
- AT5G08670 (ATP synthase alpha/beta family protein)
- AT5G08680 (ATP synthase alpha/beta family protein)

Subunit gamma (1):
- ATP3 (gamma subunit of Mt ATP synthase)

Subunit delta/OSCP (1):
- ATP5 (delta subunit of Mt ATP synthase)

Subunit delta_ (1):
AT5G47030

Subunit epsilon (1):
AT1G51650

MapMan bin: Cellular respiration > oxidative phosphorylation > ATP synthase complex > peripheral MF1 subcomplex
Identifier: 2.4.6.2
Parent bin: Cellular respiration > oxidative phosphorylation > ATP synthase complex
Child terms with annotated genes: Cellular respiration > oxidative phosphorylation > ATP synthase complex > peripheral MF1 subcomplex > subunit alpha (2); Cellular respiration > oxidative phosphorylation > ATP synthase complex > peripheral MF1 subcomplex > subunit beta (3); Cellular respiration > oxidative phosphorylation > ATP synthase complex > peripheral MF1 subcomplex > subunit gamma (1); Cellular respiration > oxidative phosphorylation > ATP synthase complex > peripheral MF1 subcomplex > subunit delta/OSCP (1); Cellular respiration > oxidative phosphorylation > ATP synthase complex > peripheral MF1 subcomplex > subunit delta_ (1); Cellular respiration > oxidative phosphorylation > ATP synthase complex > peripheral MF1 subcomplex > subunit epsilon (1)
